ecModel_batch (Yeast-Species-GEMs, ec_Tetrapisispora_phaffii_GEM): Sulfur metabolism
Organism: Tetrapisispora phaffii
17 reactions and 17 genes.

- ADP + GTP + H+ => P1-(5'-adenosyl),P4-(5'-guanosyl) tetraphosphate + phosphate in the cytoplasm. ATP adenylyltransferase (EC 2.7.7.5, 2.7.7.53), encoded by APA1 [YCL050C].
- GDP + GTP + H+ => P(1),P(4)-bis(5'-guanosyl) tetraphosphate + phosphate in the cytoplasm. ATP adenylyltransferase (EC 2.7.7.5, 2.7.7.53), encoded by APA1 [YCL050C].
- methanethiol + O-acetyl-L-homoserine => acetate + H+ + L-methionine in the cytoplasm. O-acetylhomoserine (thiol)-lyase (EC 2.5.1.47, 2.5.1.49), encoded by MET17 [I2H1I5_TETBL].
- ATP + H+ + sulphate => 5'-adenylyl sulfate + diphosphate in the cytoplasm. sulfate adenylyltransferase (EC 2.7.7.4), encoded by MET3 [I2GZN6_TETBL].
- 5'-adenylyl sulfate + ATP + 6.3131e-05 prot_I2GZ20 => 3'-phospho-5'-adenylyl sulfate + ADP + H+ in the cytoplasm. adenylyl-sulfate kinase (No1), encoded by MET14 [I2GZ20_TETBL].
- 3'-phospho-5'-adenylyl sulfate + TRX1 => adenosine 3',5'-bismonophosphate + 2 H+ + sulphite + TRX1 disulphide in the cytoplasm. phosphoadenylyl-sulfate reductase (thioredoxin) (EC 1.8.4.8), encoded by (TRX2 [I2GZM0_TETBL] and MET16 [I2H635_TETBL]) or (TRX1 [YLR043C] and MET16 [I2H635_TETBL]).
- adenosine 3',5'-bismonophosphate + H2O => AMP + phosphate in the cytoplasm. 3',5'-bisphosphate nucleotidase (EC 3.1.3.7), encoded by MET22 [I2H796_TETBL].
- 5 H+ + 3 NADPH + sulphite => 3 H2O + hydrogen sulfide + 3 NADP(+) in the cytoplasm. sulfite reductase (NADPH2) (EC 1.8.1.2), encoded by MET10 [I2H3K4_TETBL] and MET5 [I2GXI9_TETBL].
- hydrogen sulfide + O-acetyl-L-serine => acetate + H+ + L-cysteine in the cytoplasm. cysteine synthase (EC 2.5.1.47, 2.5.1.49), encoded by MET17 [I2H1I5_TETBL].
- L-cysteine + O-acetyl-L-homoserine => acetate + H+ + L-cystathionine in the cytoplasm. cystathionine gamma-synthase (EC 2.5.1.48), encoded by STR2 [YJR130C].
- hydrogen sulfide + O-acetyl-L-homoserine => acetate + H+ + L-homocysteine in the cytoplasm. O-acetylhomoserine (thiol)-lyase (EC 2.5.1.47, 2.5.1.49), encoded by MET17 [I2H1I5_TETBL].
- ADP + H+ + sulphate => 5'-adenylyl sulfate + phosphate in the cytoplasm. sulfate adenylyltransferase (ADP) (EC 2.7.7.5, 2.7.7.53), encoded by APA1 [YCL050C].
- (R)-lactate [cytoplasm] + 2 ferricytochrome c [mitochondrion] => 2 ferrocytochrome c [mitochondrion] + pyruvate [cytoplasm]. (R)-lactate:ferricytochrome-c 2-oxidoreductase (EC 1.1.2.4, 1.1.99.-), encoded by (DLD1 [I2GX44_TETBL] and CYC7 [I2H3D5_TETBL]) or (DLD1 [I2GX44_TETBL] and CYC1 [YJR048W]) or (CYC7 [I2H3D5_TETBL] and DLD3 [YEL071W]) or (DLD3 [YEL071W] and CYC1 [YJR048W]).
- 2 ferrocytochrome c + hydrogen peroxide => pmet_r_0437 in the mitochondrion. ferrocytochrome-c:hydrogen-peroxide oxidoreductase (arm), encoded by (CYC7 [I2H3D5_TETBL] and CCP1 [I2H1Y6_TETBL]) or (CYC1 [YJR048W] and CCP1 [I2H1Y6_TETBL]).
- pmet_r_0437 [mitochondrion] + 2.7778e-07 prot_I2H1Y6 [cytoplasm] + 2.7778e-07 prot_I2H3D5 [cytoplasm] => 2 ferricytochrome c [mitochondrion] + 2 H2O [mitochondrion]. ferrocytochrome-c:hydrogen-peroxide oxidoreductase (No1), encoded by CYC7 [I2H3D5_TETBL] and CCP1 [I2H1Y6_TETBL].
- (R)-lactate + 2 ferricytochrome c => 2 ferrocytochrome c + pyruvate in the mitochondrion. (R)-lactate:ferricytochrome-c 2-oxidoreductase (EC 1.1.2.4, 1.1.99.-), encoded by (DLD2 [I2H5T7_TETBL] and CYC7 [I2H3D5_TETBL]) or (DLD2 [I2H5T7_TETBL] and CYC1 [YJR048W]).
- pmet_r_0437 [mitochondrion] + 2.7778e-07 prot_I2H1Y6 [cytoplasm] => 2 ferricytochrome c [mitochondrion] + 2 H2O [mitochondrion]. ferrocytochrome-c:hydrogen-peroxide oxidoreductase (No2), encoded by CCP1 [I2H1Y6_TETBL].

Genes: DLD1, CYC7, CYC1, DLD3, DLD2, MET22, APA1, STR2, MET17, TRX2, MET16, TRX1, MET3, MET10, MET5, MET14, CCP1